Phenylalanine metabolism in Corynebacterium coyleae UMB0147 16933 8 1 1
Subsystem of AGORA2 Corynebacterium coyleae UMB0147 16933 8 1 1, a genome-scale metabolic model of Corynebacterium coyleae UMB0147 16933 8 1 1, version 2.01. It holds 10 reactions and 9 genes.

1. 3-deoxy-D-arabino-heptulosonate 7-phosphate synthetase (DDPA), EC 4.1.2.15
   D-Erythrose 4-phosphate + Water + Phosphoenolpyruvate → 2-Dehydro-3-deoxy-D-arabino-heptonate 7-phosphate + hydrogenphosphate  (cytosol)
   Genes: unknown gene and CYJ45_RS05905 and unknown gene

2. 3-dehydroquinate synthase (DHQS), EC 4.2.3.4
   2-Dehydro-3-deoxy-D-arabino-heptonate 7-phosphate → 3-Dehydroquinate + hydrogenphosphate  (cytosol)
   Genes: CYJ45_RS03120

3. 3-dehydroquinate dehydratase, irreversible (DHQTi), EC 4.2.1.10
   3-Dehydroquinate → 3-Dehydroshikimate + Water  (cytosol)
   Genes: CYJ45_RS03125

4. shikimate dehydrogenase (SHK3Dr), EC 1.1.1.25
   3-Dehydroshikimate + proton + Nicotinamide adenine dinucleotide phosphate - reduced ⇌ Nicotinamide adenine dinucleotide phosphate + Shikimate  (cytosol)
   Genes: CYJ45_RS03100

5. shikimate kinase (SHKK), EC 2.7.1.71
   ATP + Shikimate → ADP + proton + Shikimate 5-phosphate  (cytosol)
   Genes: CYJ45_RS03115

6. 3-phosphoshikimate 1-carboxyvinyltransferase (PSCVT), EC 2.5.1.19
   Phosphoenolpyruvate + Shikimate 5-phosphate ⇌ 5-O-(1-Carboxyvinyl)-3-phosphoshikimate + hydrogenphosphate  (cytosol)
   Genes: CYJ45_RS05320

7. chorismate synthase (CHORS), EC 4.2.3.5
   5-O-(1-Carboxyvinyl)-3-phosphoshikimate → chorismate + hydrogenphosphate  (cytosol)
   Genes: CYJ45_RS03110

8. L-arogenate:2-oxoglutarate aminotransferase (LARGNAT), EC 2.6.1.57
   L-Arogenate + Oxaloacetate ⇌ L-aspartate + Prephenate  (cytosol)
   Genes: CYJ45_RS01670

9. prephenate dehydratase (PPNDH), EC 4.2.1.51
   proton + Prephenate → Carbon dioxide + Water + keto-phenylpyruvate  (cytosol)
   Genes: CYJ45_RS10690

10. Phenylalanine Transaminase (PHETA1), EC 2.6.1.1, 2.6.1.42, 2.6.1.5, 2.6.1.57, 2.6.1.58, 2.6.1.9
   2-Oxoglutarate + L-phenylalanine ⇌ L-glutamate + keto-phenylpyruvate  (cytosol)
   Genes: CYJ45_RS01670 and unknown gene

Genes: CYJ45_RS03110, CYJ45_RS05905, CYJ45_RS03120, CYJ45_RS03125, CYJ45_RS01670, CYJ45_RS10690, CYJ45_RS05320, CYJ45_RS03100, CYJ45_RS03115